Molybdopterin biosynthesis in Methylophilus rhizosphaerae

Class: Cofactor biosynthesis. Proteins placed by automatic annotation (unreviewed entries).

Member: molybdopterin synthase (EC 2.8.1.12). Genes: SAMN05192566_0366 (A0A1G8ZK01)
  2 [molybdopterin-synthase sulfur-carrier protein]-C-terminal-Gly-aminoethanethioate + cyclic pyranopterin phosphate + H2O = molybdopterin + 2 [molybdopterin-synthase sulfur-carrier protein]-C-terminal Gly-Gly + 2 H(+) [RHEA:26333]
Member: molybdopterin adenylyltransferase (EC 2.7.7.75). Genes: SAMN05192566_0563 (A0A1G8ZWJ5)
  molybdopterin + ATP + H(+) = adenylyl-molybdopterin + diphosphate [RHEA:31331]
Member: molybdopterin molybdotransferase (EC 2.10.1.1). Genes: SAMN05192566_1627 (A0A1G9CU14)
  adenylyl-molybdopterin + molybdate = Mo-molybdopterin + AMP + H(+) [RHEA:35047]
Member: GTP 3',8-cyclase (EC 4.1.99.22). Genes: moaA (SAMN05192566_1629, A0A1G9CUE8)
  GTP + AH2 + S-adenosyl-L-methionine = (8S)-3',8-cyclo-7,8-dihydroguanosine 5'-triphosphate + 5'-deoxyadenosine + L-methionine + A + H(+) [RHEA:49576]
Member: cyclic pyranopterin monophosphate synthase (EC 4.6.1.17). Genes: moaC (SAMN05192566_1454, A0A1G9CH12)
  (8S)-3',8-cyclo-7,8-dihydroguanosine 5'-triphosphate = cyclic pyranopterin phosphate + diphosphate [RHEA:49580]
Other members. Genes: SAMN05192566_0367 (A0A1G8ZMN3)
